Peptidoglycan recycling in Mesorhizobium tamadayense

Class: Cell wall biogenesis. Proteins placed by automatic annotation (unreviewed entries).

Member: anhydro-N-acetylmuramic acid kinase (EC 2.7.1.170). Genes: anmK (EH240_19565, A0A3P3FLB9)
  1,6-anhydro-N-acetyl-beta-muramate + ATP + H2O = N-acetyl-D-muramate 6-phosphate + ADP + H(+) [RHEA:24952]
